A KEGG organism pathway
Organism: Nostoc carneum (Prokaryotes > Bacteria > Cyanobacteriota > Nostoc)
Derived from the reference map by orthology, which does not show that the pathway is active here.
Only part of this genome's gene assignments is listed here.

[Genes]
  NIES2107_07310: phospho-2-dehydro-3-deoxyheptonate aldolase [K01626; EC 2.5.1.54]
  NIES2107_47300: AMP-dependent synthetase and ligase [K01897; EC 6.2.1.3]
  NIES2107_69080: branched-chain amino acid ABC transporter ATP-binding protein [K01995]
  NIES2107_69070: branched-chain amino acid ABC transporter ATP-binding protein [K01996]
  NIES2107_69110: inner-membrane translocator [K01997]
  NIES2107_73090: branched-chain amino acid ABC transporter permease protein [K01997]
  NIES2107_69090: branched-chain amino acid ABC transporter permease protein [K01998]
  livM (NIES2107_73080): (GenBank) ABC transporter permease protein [K01998]
  NIES2107_26110: extracellular ligand-binding receptor [K01999]
  NIES2107_69120: extracellular ligand-binding receptor [K01999]
  NIES2107_73060: putative periplasmic amino acid-binding protein [K01999]
  NIES2107_45560: ABC transporter ATP-binding protein [K02031]
  NIES2107_52710: ABC transporter-related protein [K02031]
  NIES2107_75810: ABC transporter-like protein [K02032]
  NIES2107_03920: binding-protein-dependent transport systems inner membrane component [K02033]
  NIES2107_11970: binding-protein-dependent transporter inner membrane protein [K02033]
  NIES2107_64670: ABC transporter permease protein [K02033]
  NIES2107_08040: binding-protein-dependent transport systems inner membrane component [K02034]
  NIES2107_51720: binding-protein-dependent transport systems inner membrane component [K02034]
  NIES2107_64660: ABC transporter permease protein [K02034]
  NIES2107_02550: oligopeptide ABC transporter, periplasmic oligopeptide-binding protein [K02035]
  NIES2107_11980: family 1 extracellular solute-binding protein [K02035]
  NIES2107_64650: ABC transporter, oligopeptide binding protein [K02035]
  NIES2107_48120: extracellular solute-binding protein [K02055]
  secA (NIES2107_24490): preprotein translocase subunit SecA [K03070; EC 7.4.2.8]
  secY (NIES2107_32760): preprotein translocase subunit SecY [K03076]
  NIES2107_46850: hypothetical protein [K03666]
  NIES2107_48160: Crp/Fnr family transcriptional regulator [K10914]

The pathway described above: Quorum sensing - Nostoc carneum
KEGG pathway ncw02024
Class: Cellular Processes > Cellular community - prokaryotes
